A KEGG organism pathway
Organism: Kurthia zopfii (Prokaryotes > Bacteria > Bacilli > Kurthia)
Projected from a reference pathway through KEGG orthologs, so not all of it need apply to this organism.

Genes
* secDF (NCTC404_02628): bifunctional preprotein translocase subunit SecD/SecF [K12257]
* secE (NCTC404_00884): Preprotein translocase subunit secE [K03073]
* NCTC404_01508: preprotein translocase subunit SecG [K03075]
* secY (NCTC404_00920): preprotein translocase subunit SecY [K03076]
* NCTC404_02631: preprotein translocase subunit YajC [K03210]
* yidC (NCTC404_01155): Membrane protein YidC [K03217]
* secA_1 (NCTC404_00326): preprotein translocase subunit SecA [K03070; EC 7.4.2.8]
* ftsY (NCTC404_00087): Cell division protein FtsY homolog [K03110]
* ffh (NCTC404_00085): Fifty-four homolog [K03106; EC 3.6.5.4]
* tatAy (NCTC404_01199): Sec-independent protein translocase protein TatAy [K03116]
* tatC2 (NCTC404_01200): Sec-independent protein translocase protein TatCy [K03118]

This pathway is Bacterial secretion system - Kurthia zopfii.
KEGG pathway kzo03070
Class: Environmental Information Processing > Membrane transport
